LPS lipid A biosynthesis in Paenibacillus larvae subsp. larvae DSM 25430

Class: Bacterial outer membrane biogenesis. Proteins placed by automatic annotation (unreviewed entries).

Member: UDP-N-acetylglucosamine diphosphorylase (EC 2.7.7.23); glucosamine-1-phosphate N-acetyltransferase (EC 2.3.1.157). Genes: glmU (ERIC2_c39800, V9WD43)
  N-acetyl-alpha-D-glucosamine 1-phosphate + UTP + H(+) = UDP-N-acetyl-alpha-D-glucosamine + diphosphate [RHEA:13509]
  alpha-D-glucosamine 1-phosphate + acetyl-CoA = N-acetyl-alpha-D-glucosamine 1-phosphate + CoA + H(+) [RHEA:13725]
